Pantothenate and CoA biosynthesis - Candidatus Francisella endociliophora
KEGG pathway frf00770
Organism: Candidatus Francisella endociliophora (Prokaryotes > Bacteria > other Gammaproteobacteria > Francisella)
Genes are placed on KEGG's reference pathway by orthology. The organism may not use every step.
Only part of this genome's gene assignments is listed here.
Class: Metabolism > Metabolism of cofactors and vitamins

Coenzyme A biosynthesis, pantothenate => CoA (module M00120, complete in this genome):
1) Pantothenate => D-4'-Phosphopantothenate. Reaction R03018.
2) D-4'-Phosphopantothenate => (R)-4'-Phosphopantothenoyl-L-cysteine. CTP + D-4'-Phosphopantothenate + L-Cysteine <=> CMP + Diphosphate + (R)-4'-Phosphopantothenoyl-L-cysteine (R04231, EC 6.3.2.5). Catalysed by phosphopantothenoylcysteine decarboxylase / phosphopantothenate---cysteine ligase: LO80_00460.
3) (R)-4'-Phosphopantothenoyl-L-cysteine => Pantetheine 4'-phosphate. (R)-4'-Phosphopantothenoyl-L-cysteine <=> Pantetheine 4'-phosphate + CO2 (R03269, EC 4.1.1.36). Catalysed by phosphopantothenoylcysteine decarboxylase / phosphopantothenate---cysteine ligase: LO80_00460.
4) Pantetheine 4'-phosphate <=> Dephospho-CoA. Reaction R03035.
5) Dephospho-CoA => CoA. ATP + Dephospho-CoA <=> ADP + CoA (R00130, EC 2.7.1.24). Catalysed by dephospho-CoA kinase: coaE (LO80_08175).

Modules complete in this genome:
Coenzyme A biosynthesis, pantothenate => CoA (M00120)
